MapMan bin: Protein biosynthesis > mRNA quality control > Exon Junction complex (EJC) > peripheral components > component ACINUS
Species: Trifolium pratense
Database: MapMan bin assignment (PLAZA 5.0)
Identifier: 17.3.1.2.4
Parent bin: Protein biosynthesis > mRNA quality control > Exon Junction complex (EJC) > peripheral components

Genes assigned to this bin (2):
- TPR.G2172
- TPR.G21050
